Response to salinity

Organism: Olea europaea
Source: Plant Reactome R-OEU-9638808

Inferred computationally, by protein orthology, from the curated rice pathway; names of forms and residue numbers follow that pathway's proteins.

Part of: Responses to stimuli: abiotic stimuli and stresses
Sub-pathways:
- Abscisic acid (ABA) mediated signaling
- TF network involved in salinity response

Genes (sub-pathways included) (80): OE9A001367, OE9A001451, OE9A003222, OE9A004696, OE9A004771, OE9A009431, OE9A009707, OE9A009837, OE9A011119, OE9A011938, OE9A012974, OE9A017335, OE9A017345, OE9A018068, OE9A019503, OE9A024606, OE9A025146, OE9A029748, OE9A030627, OE9A031590, OE9A033363, OE9A034172, OE9A036738, OE9A037112, OE9A037893, OE9A038727, OE9A040878, OE9A042457, OE9A042501, OE9A042612, OE9A044440, OE9A047064, OE9A049170, OE9A050868, OE9A053514, OE9A054656, OE9A056993, OE9A057947, OE9A059756, OE9A060402, OE9A060871, OE9A060891, OE9A060985, OE9A064812, OE9A067725, OE9A068916, OE9A069821, OE9A069952, OE9A070279, OE9A074005, OE9A074549, OE9A075688, OE9A076388, OE9A076710, OE9A077618, OE9A078950, OE9A079067, OE9A079391, OE9A079894, OE9A080720, OE9A081712, OE9A085252, OE9A088701, OE9A089178, OE9A090489, OE9A092406, OE9A092579, OE9A093025, OE9A095895, OE9A097771, OE9A099194, OE9A099775, OE9A100232, OE9A101649, OE9A109704, OE9A110508, OE9A114398, OE9A116699, OE9A118246, OE9A119287